Longevity regulating pathway - multiple species - Galleria mellonella (greater wax moth)
KEGG pathway gmw04213
Organism: Galleria mellonella (greater wax moth) (Eukaryotes > Animals > Insects > Lepidoptera)
Derived from the reference map by orthology, which does not show that the pathway is active here.
Only part of this genome's gene assignments is listed here.
Class: Organismal Systems > Aging

## Interactions and regulation (reference wiring, genes placed by orthology)
128200457 [INS] activates InR.
InR activates chico.
chico activates Pi3K92E/Pi3K21B.
Pi3K92E/Pi3K21B activates Phosphatidylinositol-3,4,5-trisphosphate.
Phosphatidylinositol-3,4,5-trisphosphate activates Akt.
Akt activates Ac3 group (Ac3, Ac13E, 113517375 [ADCY1], 113520078 [ADCY2], 113517848 [ADCY5], 113523060 [ADCY8]).
Akt inhibits foxo by phosphorylation.
Akt activates raptor by phosphorylation.
Akt indirectly activates AMPKalpha/alc/113516947 [PRKAG].
Ac3 group activates 3',5'-Cyclic AMP.
AMPKalpha/alc/113516947 [PRKAG] inhibits raptor.
raptor activates S6k by phosphorylation.
foxo induces expression of Sod2, 113517341 [katE]/113517343 [katE] and Atg5.
Ras85D activates Pi3K92E/Pi3K21B.
foxo induces expression of Sod2/Sod1 and Hsc70-4 group (Hsc70-4, Hsp23.7, l(2)efl, 113510568 [HSPA1_6_8], 113516401 [HSPA1_6_8], 113519419 [HSPA1_6_8], 128201155 [HSPA1_6_8], 113513899 [CRYAB], 113515858 [CRYAB], 113515861 [CRYAB], 113519392 [CRYAB], 113519411 [CRYAB], 113519422 [CRYAB], 113519423 [CRYAB], 113519432 [CRYAB], 113519436 [CRYAB], 113519438 [CRYAB], 113520001 [CRYAB], 113522123 [CRYAB]).
raptor inhibits Thor.
Thor induces expression of Sod2/Sod1 and Hsc70-4 group.
InR activates Pi3K92E.
chico activates Pi3K92E.
Pi3K92E activates Phosphatidylinositol-3,4,5-trisphosphate.
S6k inhibits fkh.
fkh induces expression of Sod2 and 113517341 [katE]/113517343 [katE].
Ras85D activates 113518123 [adenylate cyclase].
113518123 [adenylate cyclase] activates 3',5'-Cyclic AMP.

## Genes
Pi3K92E (113519518): phosphatidylinositol-4,5-bisphosphate 3-kinase catalytic subunit alpha/beta/delta [K00922; EC 2.7.1.153]
113518123: adenylate cyclase [K01768; EC 4.6.1.1]
Pi3K21B (113512402): phosphoinositide-3-kinase regulatory subunit alpha/beta/delta [K02649]
113510568: heat shock protein 68-like [K03283]
113516401: heat shock protein 68-like [K03283]
113519419: heat shock protein 68-like [K03283]
Hsc70-4 (113522937): heat shock 70 kDa protein cognate 4 [K03283]
128201155: heat shock protein 68-like [K03283]
113509101: ATP-dependent Clp protease ATP-binding subunit ClpB [K03695]
113517341: catalase-like [K03781; EC 1.11.1.6]
113517343: catalase-like [K03781; EC 1.11.1.6]
Akt (113509341): RAC serine/threonine-protein kinase [K04456; EC 2.7.11.1]
128200457: bombyxin A-1 homolog [K04526]
InR (113518181): insulin receptor [K04527; EC 2.7.10.1]
Sod2 (113515933): superoxide dismutase, Fe-Mn family [K04564; EC 1.15.1.1]
Sod1 (113511438): superoxide dismutase [Cu-Zn] [K04565; EC 1.15.1.1]
S6k (113517641): ribosomal protein S6 kinase beta [K04688; EC 2.7.11.1]
HDAC1 (113514805): histone deacetylase 1/2 [K06067; EC 3.5.1.98]
AMPKalpha (113515215): 5'-AMP-activated protein kinase, catalytic alpha subunit [K07198; EC 2.7.11.31]
alc (113512339): 5'-AMP-activated protein kinase, regulatory beta subunit [K07199]
113516947: 5'-AMP-activated protein kinase, regulatory gamma subunit [K07200]
raptor (113522384): regulatory associated protein of mTOR [K07204]
Ras85D (113510731): GTPase KRas [K07827]
fkh (113517142): forkhead box protein A2, hepatocyte nuclear factor 3-beta [K08035]
113517375: adenylate cyclase 1 [K08041; EC 4.6.1.1]
113520078: adenylate cyclase 2 [K08042; EC 4.6.1.1]
Ac3 (113517445): adenylate cyclase 3 [K08043; EC 4.6.1.1]
113517848: adenylate cyclase 5 [K08045; EC 4.6.1.1]
113523060: adenylate cyclase 8 [K08048; EC 4.6.1.1]
Ac13E (113509148): adenylate cyclase 9 [K08049; EC 4.6.1.1]
Atg5 (116413635): autophagy-related protein 5 [K08339]
foxo (113515441): forkhead box protein O3 [K09408]
113513899: protein lethal(2)essential for life-like [K09542]
113515858: alpha-crystallin A chain [K09542]
113515861: protein lethal(2)essential for life-like [K09542]
113519392: protein lethal(2)essential for life-like [K09542]
113519411: protein lethal(2)essential for life-like [K09542]
113519422: protein lethal(2)essential for life-like [K09542]
113519423: protein lethal(2)essential for life-like [K09542]
113519432: protein lethal(2)essential for life-like [K09542]
113519436: protein lethal(2)essential for life-like [K09542]
113519438: protein lethal(2)essential for life-like [K09542]
Hsp23.7 (113519449): protein lethal(2)essential for life-like [K09542]
113520001: protein lethal(2)essential for life-like [K09542]
l(2)efl (113522003): protein lethal(2)essential for life [K09542]
113522123: heat shock protein Hsp-12.2-like [K09542]
chico (113516157): insulin receptor substrate 1 [K16172]
Thor (128200768): eukaryotic translation initiation factor 4E binding protein 2 [K18644]
